Ascorbate and aldarate metabolism - Cyprinodon variegatus (sheepshead minnow)
KEGG pathway cvg00053
Organism: Cyprinodon variegatus (sheepshead minnow) (Eukaryotes > Animals > Fishes > other Teleostei)
Derived from the reference map by orthology, which does not show that the pathway is active here.
Class: Metabolism > Carbohydrate metabolism

Ascorbate biosynthesis, animals, glucose-1P => ascorbate (module M00129, partly present):
Step 1: D-Glucose 1-phosphate => UDP-glucose. UTP + D-Glucose 1-phosphate <=> Diphosphate + UDP-glucose (R00289, EC 2.7.7.9). Catalysed by UTP--glucose-1-phosphate uridylyltransferase: ugp2 (107088644), 107094036.
Step 2: UDP-glucose => UDP-glucuronate. UDP-glucose + H2O + 2 NAD+ <=> UDP-glucuronate + 2 NADH + 2 H+ (R00286, EC 1.1.1.22). Catalysed by UDPglucose 6-dehydrogenase: ugdh (107099100).
Step 3: UDP-glucuronate <=> beta-D-Glucuronoside. UDP-glucuronate + ROH <=> UDP + beta-D-Glucuronoside (R01383, EC 2.4.1.17). Catalysed by glucuronosyltransferase: 107085178, 107085179, 107085180, 107085203, 107085204, 107086828, 107088251, 107088265, ugt5g1 (107095356), 107095599, 107099309, 107101850, 107102568, 107103711.
Step 4: beta-D-Glucuronoside => D-Glucuronate. H2O + beta-D-Glucuronoside <=> D-Glucuronate + Alcohol (R01478, EC 3.2.1.31). Catalysed by beta-glucuronidase: gusb (107090328); klotho: kl (107088119).
Step 5: D-Glucuronate <=> L-Gulonate. L-Gulonate + NADP+ <=> D-Glucuronate + NADPH + H+ (R01481, EC 1.1.1.2). Catalysed by alcohol dehydrogenase (NADP+): akr1a1a (107083683), akr1a1b (107091692).
Step 6: L-Gulonate <=> L-Gulono-1,4-lactone. L-Gulono-1,4-lactone + H2O <=> L-Gulonate (R02933, EC 3.1.1.17). Catalysed by gluconolactonase: rgn (107102191).
Step 7: L-Gulono-1,4-lactone => Ascorbate. Reaction R03184 then R00647 or R10053. No gene is listed for this step.

UDP-GlcA biosynthesis, myo-inositol => GlcA => UDP-GlcA (module M00994, partly present):
Step 1: myo-Inositol => D-Glucuronate. myo-Inositol + Oxygen <=> D-Glucuronate + H2O (R01184, EC 1.13.99.1). Catalysed by inositol oxygenase: miox (107090564).
Step 2: D-Glucuronate <=> D-Glucuronate 1-phosphate. ATP + D-Glucuronate <=> ADP + D-Glucuronate 1-phosphate (R01476, EC 2.7.1.43). Catalysed by glucuronokinase: gkup (107096218).
Step 3: D-Glucuronate 1-phosphate => UDP-glucuronate. Reaction R01381. No gene is listed for this step.

Further reactions:
  L-Galactose => L-Galactono-1,4-lactone. L-Galactose + NAD+ <=> L-Galactono-1,4-lactone + NADH + H+ (R07675, EC 1.1.1.122). Catalysed by D-threo-aldose 1-dehydrogenase: hsd17b14 (107097104).
  UDP-glucuronate => D-Glucuronate. UDP-glucuronate + H2O <=> UDP + D-Glucuronate (R08615, EC 2.4.1.17). Catalysed by glucuronosyltransferase: 107085178, 107085179, 107085180, 107085203, 107085204, 107086828, 107088251, 107088265, ugt5g1, 107095599, 107099309, 107101850, 107102568, 107103711.
  D-Glucuronolactone <=> D-Glucarate. D-Glucuronolactone + NAD+ + 2 H2O <=> D-Glucarate + NADH + H+ (R02957, EC 1.2.1.3). Catalysed by aldehyde dehydrogenase (NAD+): aldh3a2b (107084159), 107091208, 107091209, aldh2 (107100562), aldh16a1 (107101242); aldehyde dehydrogenase family 9 member A1: aldh9a1b (107083604), aldh9a1a.1 (107091527); aldehyde dehydrogenase family 7 member A1: aldh7a1 (107103171).
  2,5-Dioxopentanoate <=> 2-Oxoglutarate. 2,5-Dioxopentanoate + NADP+ + H2O <=> 2-Oxoglutarate + NADPH + H+ (R00264, EC 1.2.1.3). Catalysed by aldehyde dehydrogenase (NAD+): aldh3a2b, 107091208, 107091209, aldh2, aldh16a1.
